A KEGG organism pathway
Organism: Sceloporus undulatus (fence lizard) (Eukaryotes > Animals > Reptiles > Squamata)
Genes are placed on KEGG's reference pathway by orthology. The organism may not use every step.

Reaction sequence 1:
(1) D-Mannose => D-Mannose 6-phosphate. ATP + D-Mannose <=> ADP + D-Mannose 6-phosphate (R01326, EC 2.7.1.1). Catalysed by hexokinase: HK3 (121924101), 121925397, HKDC1 (121925398), HK2 (121935123).
(2) D-Mannose 6-phosphate <=> D-Mannose 1-phosphate (R01818, EC 5.4.2.8). Catalysed by phosphomannomutase: PMM2 (121914683), PMM1 (121931059).
(3) D-Mannose 1-phosphate => GDP-mannose. GTP + D-Mannose 1-phosphate <=> Diphosphate + GDP-mannose (R00885, EC 2.7.7.13). Catalysed by mannose-1-phosphate guanylyltransferase: GMPPA (121917038), GMPPB (121922594).

Reaction sequence 2:
(1) GDP-mannose => GDP-4-dehydro-6-deoxy-D-mannose. GDP-mannose <=> GDP-4-dehydro-6-deoxy-D-mannose + H2O (R00888, EC 4.2.1.47). Catalysed by GDPmannose 4,6-dehydratase: GMDS (121929960).
(2) GDP-4-dehydro-6-deoxy-D-mannose => GDP-L-fucose. GDP-L-fucose + NADP+ <=> GDP-4-dehydro-6-deoxy-D-mannose + NADPH + H+ (R05692, EC 1.1.1.271). Catalysed by GDP-L-fucose synthase: GFUS (121928636).

Further reactions:
D-Fructose 6-phosphate <=> D-Mannose 6-phosphate. D-Mannose 6-phosphate <=> D-Fructose 6-phosphate (R00772, EC 5.3.1.8). Catalysed by mannose-6-phosphate isomerase: MPI (121932439).
D-Fructose => D-Fructose 6-phosphate. ATP + D-Fructose <=> ADP + D-Fructose 6-phosphate (R00760, EC 2.7.1.1). Catalysed by hexokinase: HK3, 121925397, HKDC1, HK2.
D-Fructose 6-phosphate => D-Fructose 1,6-bisphosphate. ATP + D-Fructose 6-phosphate <=> ADP + D-Fructose 1,6-bisphosphate (R00756, EC 2.7.1.11). Catalysed by 6-phosphofructokinase 1: 121920469, PFKL (121925011), PFKP (121934496).
D-Fructose 1,6-bisphosphate => D-Fructose 6-phosphate. D-Fructose 1,6-bisphosphate + H2O <=> D-Fructose 6-phosphate + Orthophosphate (R00762, EC 3.1.3.11). Catalysed by fructose-1,6-bisphosphatase I: FBP1 (121921483), 121923839.
D-Fructose 1,6-bisphosphate <=> D-Glyceraldehyde 3-phosphate. D-Fructose 1,6-bisphosphate <=> Glycerone phosphate + D-Glyceraldehyde 3-phosphate (R01068, EC 4.1.2.13). Catalysed by fructose-bisphosphate aldolase, class I: ALDOC (121917099), ALDOB (121921008), ALDOA (121932741).
D-Glyceraldehyde 3-phosphate <=> Glycerone phosphate (R01015, EC 5.3.1.1). Catalysed by triosephosphate isomerase (TIM): TPI1 (121923154).
beta-D-Fructose 2,6-bisphosphate => D-Fructose 6-phosphate. beta-D-Fructose 2,6-bisphosphate + H2O <=> D-Fructose 6-phosphate + Orthophosphate (R00763, EC 3.1.3.46). Catalysed by 6-phosphofructo-2-kinase / fructose-2,6-biphosphatase 3: PFKFB3 (121930786); fructose-2,6-bisphosphatase: TIGAR (121930557); 6-phosphofructo-2-kinase / fructose-2,6-biphosphatase 1: PFKFB1 (121921348); 6-phosphofructo-2-kinase / fructose-2,6-biphosphatase 2: PFKFB2 (121929472); 6-phosphofructo-2-kinase / fructose-2,6-biphosphatase 4: PFKFB4 (121923857).
D-Fructose => D-Fructose 1-phosphate. ATP + D-Fructose <=> ADP + D-Fructose 1-phosphate (R00866, EC 2.7.1.3). Catalysed by ketohexokinase: KHK (121919532).
D-Fructose 1-phosphate <=> Glycerone phosphate + D-Glyceraldehyde (R02568, EC 4.1.2.13). Catalysed by fructose-bisphosphate aldolase, class I: ALDOC, ALDOB, ALDOA.
D-Glyceraldehyde => D-Glyceraldehyde 3-phosphate. ATP + D-Glyceraldehyde <=> ADP + D-Glyceraldehyde 3-phosphate (R01059, EC 2.7.1.28). Catalysed by triose/dihydroxyacetone kinase / FAD-AMP lyase (cyclizing): TKFC (121934411).
beta-D-Fructose 2,6-bisphosphate => beta-D-Fructose 6-phosphate. beta-D-Fructose 2,6-bisphosphate + H2O <=> beta-D-Fructose 6-phosphate + Orthophosphate (R02731, EC 3.1.3.46). Catalysed by 6-phosphofructo-2-kinase / fructose-2,6-biphosphatase 3: PFKFB3; fructose-2,6-bisphosphatase: TIGAR.
D-Sorbitol <=> D-Fructose. D-Sorbitol + NAD+ <=> D-Fructose + NADH + H+ (R00875, EC 1.1.1.14). Catalysed by L-iditol 2-dehydrogenase: SORD (121934800).
D-Sorbitol <=> alpha-D-Glucose. D-Sorbitol + NADP+ <=> alpha-D-Glucose + NADPH + H+ (R01787, EC 1.1.1.21). Catalysed by aldehyde reductase: 121930486, 121930487, 121930488, 121930489.
L-Fucose => L-Fucose 1-phosphate. ATP + L-Fucose <=> ADP + L-Fucose 1-phosphate (R03161, EC 2.7.1.52). Catalysed by fucokinase: FCSK (121937553).
L-Fucose 1-phosphate <=> GDP-L-fucose. GTP + L-Fucose 1-phosphate <=> Diphosphate + GDP-L-fucose (R01951, EC 2.7.7.30). Catalysed by fucose-1-phosphate guanylyltransferase: FPGT (121928998).
L-Fucose => L-Fucono-1,5-lactone. L-Fucose + NAD+ <=> L-Fucono-1,5-lactone + NADH + H+ (R08926, EC 1.1.1.122). Catalysed by D-threo-aldose 1-dehydrogenase: HSD17B14 (121934227).
L-Fuconate => 2-Dehydro-3-deoxy-L-fuconate. L-Fuconate <=> 2-Dehydro-3-deoxy-L-fuconate + H2O (R03688, EC 4.2.1.68). Catalysed by L-fuconate dehydratase: 121917284, 121917332.

Compounds on the reference map, across all species:
D-Fructose 6-phosphate; D-Fructose; GDP-mannose; Glycerone phosphate; D-Glyceraldehyde 3-phosphate; D-Mannose; (S)-Lactate; L-Sorbose; alpha-D-Glucose; D-Mannose 6-phosphate; GDP-L-fucose; D-Fructose 1,6-bisphosphate; Mannitol; (S)-Lactaldehyde; Mannan; L-Rhamnose; D-Glyceraldehyde; D-Mannose 1-phosphate; D-Mannitol 1-phosphate; beta-D-Fructose 2,6-bisphosphate; D-Sorbitol; L-Rhamnulose; GDP-D-mannuronate; L-Fucose; D-Fructose 1-phosphate; Sorbitol 6-phosphate; L-Fuculose 1-phosphate; L-Rhamnulose 1-phosphate; GDP-4-dehydro-6-deoxy-D-mannose; Fructan; D-Allose; L-Fuconate; L-Fuculose; (Alginate)n; L-Rhamnonate; L-Rhamnofuranose; 1,4-beta-D-Mannan; Sorbose 1-phosphate; D-Allose 6-phosphate; GDP-6-deoxy-D-talose; L-Fucose 1-phosphate; L-Rhamnono-1,4-lactone; GDP-6-deoxy-D-mannose; beta-D-Fructose 2-phosphate; 2-Dehydro-3-deoxy-L-fuconate; 2-Dehydro-3-deoxy-L-rhamnonate; (beta-D-Mannuronate)n; Oligouronide with 4-deoxy-alpha-L-erythro-hex-4-enopyranuronosyl group; ADP-mannose; 2-(alpha-D-Mannosyl)-3-phosphoglycerate; 2-O-(alpha-D-Mannosyl)-D-glycerate; L-Fucono-1,5-lactone; D-Allulose 6-phosphate; 2,4-Diketo-3-deoxy-L-fuconate; beta-L-Fucopyranose

This pathway is Fructose and mannose metabolism - Sceloporus undulatus (fence lizard).
KEGG pathway sund00051
Class: Metabolism > Carbohydrate metabolism

Modules complete in this genome:
GDP-L-Fuc biosynthesis, GDP-Man => GDP-L-Fuc (M01016)
GDP-Man biosynthesis, Man => GDP-Man (M01015)
GDP-Man biosynthesis, Fru-6P => GDP-Man (M01000)

Related pathways:
Glycolysis / Gluconeogenesis; Galactose metabolism; Ascorbate and aldarate metabolism; N-Glycan biosynthesis; Amino sugar and nucleotide sugar metabolism; Pyruvate metabolism
